Betaine biosynthesis via choline pathway in Serratia odorifera DSM 4582

Class: Amine and polyamine biosynthesis. Proteins placed by automatic annotation (unreviewed entries).

Sub-pathway: betaine from betaine aldehyde
Step 1 of 1: betaine-aldehyde dehydrogenase (EC 1.2.1.8); choline dehydrogenase (EC 1.1.99.1). Genes: betA (HMPREF0758_4630, D4E8Y0)
  betaine aldehyde + NAD(+) + H2O = glycine betaine + NADH + 2 H(+) [RHEA:15305]
  choline + A = betaine aldehyde + AH2 [RHEA:17433]
Step 1 of 1: betaine-aldehyde dehydrogenase (EC 1.2.1.8). Genes: betB (HMPREF0758_4631, D4E8Y1)
  betaine aldehyde + NAD(+) + H2O = glycine betaine + NADH + 2 H(+) [RHEA:15305]
  betaine aldehyde + NADP(+) + H2O = glycine betaine + NADPH + 2 H(+) [RHEA:30067]

Not placed at a step:
Other members. Genes: betI (HMPREF0758_4632, D4E8Y2)
